One subsystem of GAPFILLING (hanpo-GEM), a genome-scale metabolic model of Ogataea polymorpha: 82 reactions and 59 genes.

1. adenine deaminase, EC 3.5.4.2
   adenine + H+ + H2O → ammonium + hypoxanthine  (cytoplasm)
   Genes: Hanpo2_16407 or Hanpo2_99963
   Note: Included by getModelFromHomology

2. hypoxanthine phosphoribosyltransferase (Hypoxanthine), EC 2.4.2.8
   hypoxanthine + PRPP → diphosphate + IMP  (cytoplasm)
   Genes: Hanpo2_15072 or Hanpo2_17420
   Note: Included by getModelFromHomology

3. 5'-nucleotidase (IMP), EC 3.1.3.99
   H2O + IMP → inosine + phosphate  (cytoplasm)
   Genes: Hanpo2_16315
   Note: Included by getModelFromHomology

4. inosine phosphorylase, EC 2.4.2.1
   inosine + phosphate ⇌ alpha-D-ribose 1-phosphate(2-) + hypoxanthine  (cytoplasm)
   Genes: Hanpo2_76560
   Note: Included by getModelFromHomology

5. phosphopentomutase, EC 5.4.2.2, 5.4.2.7
   alpha-D-ribose 1-phosphate(2-) ⇌ ribose-5-phosphate  (cytoplasm)
   Genes: Hanpo2_102034 or Hanpo2_75847
   Note: Included by getModelFromHomology

6. phosphoribosylpyrophosphate synthetase, EC 2.7.6.1
   ATP + ribose-5-phosphate → AMP + H+ + PRPP  (cytoplasm)
   Genes: (Hanpo2_91557 and Hanpo2_101532) or Hanpo2_101532 or Hanpo2_81312 or Hanpo2_82340 or Hanpo2_91557
   Note: Included by getModelFromHomology

7. adenine phosphoribosyltransferase, EC 2.4.2.7
   adenine + PRPP → AMP + diphosphate  (cytoplasm)
   Genes: Hanpo2_83150
   Note: Included by getModelFromHomology

8. guanine phosphoribosyltransferase, EC 2.4.2.8
   guanine + PRPP → diphosphate + GMP  (cytoplasm)
   Genes: Hanpo2_15072 or Hanpo2_17420
   Note: Included by getModelFromHomology

9. guanylate kinase, EC 2.7.4.8
   ATP + GMP → ADP + GDP  (cytoplasm)
   Genes: Hanpo2_51567
   Note: Included by getModelFromHomology

10. guanylate kinase (GMP:dATP), EC 2.7.4.8
   dATP + GMP ⇌ dADP + GDP  (cytoplasm)
   Genes: Hanpo2_51567
   Note: Included by getModelFromHomology

11. nucleoside diphosphate kinase, EC 2.7.4.6
   ATP + dADP → ADP + dATP  (cytoplasm)
   Genes: Hanpo2_16755
   Note: Included by getModelFromHomology

12. phosphoribosylpyrophosphate amidotransferase, EC 2.4.2.14
   H2O + L-glutamine + PRPP → 5-phosphoribosylamine + diphosphate + L-glutamate  (cytoplasm)
   Genes: Hanpo2_15618
   Note: Included by getModelFromHomology

13. phosphoribosylglycinamidine synthetase, EC 6.3.3.1, 6.3.4.13
   5-phosphoribosylamine + ATP + L-glycine → 5-phospho-ribosyl-glycineamide + ADP + H+ + phosphate  (cytoplasm)
   Genes: Hanpo2_7687
   Note: Included by getModelFromHomology

14. glycinamide ribotide transformylase, EC 2.1.2.2
   10-formyl-THF + 5-phospho-ribosyl-glycineamide → 5'-phosphoribosyl-N-formylglycineamide + H+ + THF  (cytoplasm)
   Genes: Hanpo2_16943
   Note: Included by getModelFromHomology

15. 5'-phosphoribosylformyl glycinamidine synthetase, EC 6.3.5.3
   5'-phosphoribosyl-N-formylglycineamide + ATP + H2O + L-glutamine → 5'-phosphoribosyl-N-formylglycineamidine + ADP + H+ + L-glutamate + phosphate  (cytoplasm)
   Genes: Hanpo2_84264
   Note: Included by getModelFromHomology

16. phopshoribosylaminoimidazole synthetase, EC 6.3.3.1, 6.3.4.13
   5'-phosphoribosyl-N-formylglycineamidine + ATP → 5'-phosphoribosyl-5-aminoimidazole + ADP + 2 H+ + phosphate  (cytoplasm)
   Genes: Hanpo2_7687
   Note: Included by getModelFromHomology

17. phosphoribosylaminoimidazole-carboxylase, EC 4.1.1.21
   5'-phosphoribosyl-5-aminoimidazole + ATP + CO2 + H2O → ADP + H+ + phosphate + phosphoribosyl-carboxy-aminoimidazole  (cytoplasm)
   Genes: Hanpo2_16332
   Note: Included by getModelFromHomology

18. phosphoribosyl amino imidazolesuccinocarbozamide synthetase, EC 6.3.2.6
   ATP + L-aspartate + phosphoribosyl-carboxy-aminoimidazole → 5'-phosphoribosyl-4-(N-succinocarboxamide)-5-aminoimidazole + ADP + H+ + phosphate  (cytoplasm)
   Genes: Hanpo2_17022
   Note: Included by getModelFromHomology

19. adenylosuccinate lyase (AICAR), EC 4.3.2.2
   5'-phosphoribosyl-4-(N-succinocarboxamide)-5-aminoimidazole → AICAR + fumarate  (cytoplasm)
   Genes: Hanpo2_16362
   Note: Included by getModelFromHomology

20. phosphoribosylaminoimidazolecarboxamide formyltransferase, EC 2.1.2.3, 3.5.4.10
   10-formyl-THF + AICAR ⇌ phosphoribosyl-formamido-carboxamide + THF  (cytoplasm)
   Genes: Hanpo2_15686
   Note: Included by getModelFromHomology

21. inosine monophosphate cyclohydrolase, EC 2.1.2.3, 3.5.4.10
   phosphoribosyl-formamido-carboxamide ⇌ H2O + IMP  (cytoplasm)
   Genes: Hanpo2_15686
   Note: Included by getModelFromHomology

22. adenylosuccinate synthase, EC 6.3.4.4
   GTP + IMP + L-aspartate → adenylo-succinate + GDP + 2 H+ + phosphate  (cytoplasm)
   Genes: Hanpo2_15693
   Note: Included by getModelFromHomology

23. adenylosuccinate lyase, EC 4.3.2.2
   adenylo-succinate ⇌ AMP + fumarate  (cytoplasm)
   Genes: Hanpo2_16362
   Note: Included by getModelFromHomology

24. IMP dehydrogenase, EC 1.1.1.205
   H2O + IMP + NAD → H+ + NADH + xanthosine-5-phosphate  (cytoplasm)
   Genes: Hanpo2_15766
   Note: Included by getModelFromHomology

25. GMP synthase, EC 6.3.5.2
   ATP + H2O + L-glutamine + xanthosine-5-phosphate → AMP + diphosphate + GMP + 2 H+ + L-glutamate  (cytoplasm)
   Genes: Hanpo2_15850
   Note: Included by getModelFromHomology

26. glycinamide ribonucleotide transformylase, EC 2.1.2.-
   5-phospho-ribosyl-glycineamide + ATP + formate → 5'-phosphoribosyl-N-formylglycineamide + ADP + phosphate  (cytoplasm)
   Genes: Hanpo2_16332
   Note: Included by getModelFromHomology

27. guanosine phosphorylase, EC 2.4.2.1
   guanosine + phosphate ⇌ alpha-D-ribose 1-phosphate(2-) + guanine  (cytoplasm)
   Genes: Hanpo2_76560
   Note: Included by getModelFromHomology

28. guanine deaminase, EC 3.5.4.3
   guanine + H+ + H2O → 9H-xanthine + ammonium  (cytoplasm)
   Genes: Hanpo2_101393 or Hanpo2_50441
   Note: Included by getModelFromHomology

29. xanthine dehydrogenase, EC 1.17.1.4
   9H-xanthine + H2O + NAD → H+ + NADH + urate  (cytoplasm)
   Genes: Hanpo2_97043
   Note: Included by getModelFromHomology

30. urate oxidase, EC 1.7.3.3
   H2O + oxygen + urate → hydrogen peroxide + 5-hydroxyisourate  (cytoplasm)
   Genes: Hanpo2_16781
   Note: Included by getModelFromHomology

31. adenosine deaminase, EC 3.5.4.2
   adenosine + H+ + H2O → ammonium + inosine  (cytoplasm)
   Genes: Hanpo2_16407 or Hanpo2_99963
   Note: Included by getModelFromHomology

32. adenosine kinase, EC 2.7.1.20
   adenosine + ATP → ADP + AMP + H+  (cytoplasm)
   Genes: Hanpo2_74996
   Note: Included by getModelFromHomology

33. adenosine monophosphate deaminase, EC 3.5.4.6
   AMP + H+ + H2O → ammonium + IMP  (cytoplasm)
   Genes: Hanpo2_96086
   Note: Included by getModelFromHomology

34. adenylate cyclase, EC 4.6.1.1
   ATP → 3',5'-cyclic AMP + diphosphate  (cytoplasm)
   Genes: Hanpo2_101505
   Note: Included by getModelFromHomology

35. adenylate kinase, EC 2.7.4.3
   AMP + ATP → 2 ADP  (cytoplasm)
   Genes: Hanpo2_23810 or Hanpo2_6139 or Hanpo2_74692 or Hanpo2_99034
   Note: Included by getModelFromHomology

36. adenylate kinase, EC 2.7.4.10
   AMP + ATP → 2 ADP  (mitochondrion)
   Genes: Hanpo2_23810 or Hanpo2_6139 or Hanpo2_74692
   Note: Included by getModelFromHomology

37. adenylate kinase (GTP), EC 2.7.4.10
   AMP + GTP ⇌ ADP + GDP  (mitochondrion)
   Genes: Hanpo2_23810 or Hanpo2_6139 or Hanpo2_74692
   Note: Included by getModelFromHomology

38. allantoinase, reaction, EC 3.5.2.5
   allantoin + H2O ⇌ allantoate + H+  (cytoplasm)
   Genes: Hanpo2_47736 or Hanpo2_77970 or Hanpo2_8172
   Note: Included by getModelFromHomology

39. allantoate amidinohydrolase, EC 3.5.3.4
   allantoate + H2O ⇌ urea + ureidoglycolic acid  (cytoplasm)
   Genes: Hanpo2_95435 or Hanpo2_99881
   Note: Included by getModelFromHomology

40. ureidoglycolate hydrolase, EC 4.3.2.3
   2 H+ + H2O + ureidoglycolic acid → 2 ammonium + CO2 + glyoxylate  (cytoplasm)
   Genes: Hanpo2_95435 or Hanpo2_99881
   Note: Included by getModelFromHomology

41. Ap4A hydrolase, EC 3.6.1.29
   H2O + P(1),P(4)-bis(5'-adenosyl) tetraphosphate ⇌ 2 ADP + 2 H+  (cytoplasm)
   Genes: Hanpo2_78083
   Note: Included by getModelFromHomology

42. ATP adenylyltransferase, EC 2.7.7.5, 2.7.7.53
   ADP + GTP + H+ → P1-(5'-adenosyl),P4-(5'-guanosyl) tetraphosphate + phosphate  (cytoplasm)
   Genes: Hanpo2_12974
   Note: Included by getModelFromHomology

43. ATP adenylyltransferase, EC 2.7.7.5, 2.7.7.53
   GDP + GTP + H+ → P(1),P(4)-bis(5'-guanosyl) tetraphosphate + phosphate  (cytoplasm)
   Genes: Hanpo2_12974
   Note: Included by getModelFromHomology

44. ATPase, cytosolic, EC 3.6.1.5, 3.6.3.6
   ATP [cytoplasm] + H2O [cytoplasm] → ADP [cytoplasm] + H+ [extracellular] + phosphate [cytoplasm]
   Genes: Hanpo2_39142
   Note: Included by getModelFromHomology

45. deoxyadenosine deaminase, EC 3.5.4.2
   2'-deoxyadenosine + H+ + H2O → 2'-deoxyinosine + ammonium  (cytoplasm)
   Genes: Hanpo2_16407 or Hanpo2_99963
   Note: Included by getModelFromHomology

46. deoxyguanylate kinase (dGMP:ATP), EC 2.7.4.8
   ATP + dGMP ⇌ ADP + dGDP  (cytoplasm)
   Genes: Hanpo2_51567
   Note: Included by getModelFromHomology

47. nucleoside diphosphate kinase, EC 2.7.4.6
   ATP + dGDP → ADP + dGTP  (cytoplasm)
   Genes: Hanpo2_16755
   Note: Included by getModelFromHomology

48. nucleoside diphosphatase, EC 3.6.1.5
   ADP + H2O → AMP + H+ + phosphate  (cytoplasm)
   Genes: Hanpo2_39142
   Note: Included by getModelFromHomology

49. nucleoside diphosphatase, EC 3.6.1.5
   GDP + H2O → GMP + H+ + phosphate  (cytoplasm)
   Genes: Hanpo2_39142
   Note: Included by getModelFromHomology

50. nucleoside diphosphatase, EC 3.6.1.5
   H2O + UDP → H+ + phosphate + UMP  (cytoplasm)
   Genes: Hanpo2_39142
   Note: Included by getModelFromHomology

51. nucleoside diphosphate kinase, EC 2.7.4.6
   ATP + dTDP → ADP + dTTP  (cytoplasm)
   Genes: Hanpo2_16755
   Note: Included by getModelFromHomology

52. nucleoside diphosphate kinase, EC 2.7.4.6
   ATP + GDP → ADP + GTP  (cytoplasm)
   Genes: Hanpo2_16755
   Note: Included by getModelFromHomology

53. nucleoside diphosphate kinase, EC 2.7.4.6
   ATP + dIDP ⇌ ADP + dITP  (cytoplasm)
   Genes: Hanpo2_16755
   Note: Included by getModelFromHomology

54. 2'-Deoxyinosine-5'-triphosphate pyrophosphohydrolase, EC 3.6.1.19
   dITP + H2O → diphosphate + H+ + 2'-deoxyinosine-5-phosphate  (cytoplasm)
   Genes: Hanpo2_82677
   Note: Included by getModelFromHomology

55. nucleoside diphosphate kinase, EC 2.7.4.6
   ATP + dUDP ⇌ ADP + dUTP  (cytoplasm)
   Genes: Hanpo2_16755
   Note: Included by getModelFromHomology

56. nucleoside triphosphatase, EC 3.6.1.5
   GTP + H2O → GDP + H+ + phosphate  (cytoplasm)
   Genes: Hanpo2_15744 or Hanpo2_16286 or Hanpo2_16429 or Hanpo2_22788 or Hanpo2_39142
   Note: Included by getModelFromHomology

57. nucleoside-diphosphate kinase (ATP:UDP), EC 2.7.4.6
   ATP + UDP → ADP + UTP  (cytoplasm)
   Genes: Hanpo2_16755
   Note: Included by getModelFromHomology

58. nucleoside triphosphatase, EC 3.6.1.5
   H2O + UTP → H+ + phosphate + UDP  (cytoplasm)
   Genes: Hanpo2_39142
   Note: Included by getModelFromHomology

59. phosphoglucomutase, EC 5.4.2.2
   D-glucose 6-phosphate ⇌ D-glucose 1-phosphate  (cytoplasm)
   Genes: Hanpo2_102034
   Note: Included by getModelFromHomology

60. purine-nucleoside phosphorylase, EC 2.4.2.1, 2.4.2.28, 3.2.2.3
   nicotinamide ribose + phosphate → alpha-D-ribose 1-phosphate(2-) + H+ + nicotinamide  (cytoplasm)
   Genes: Hanpo2_95162 and Hanpo2_15059 and Hanpo2_76560
   Note: Included by getModelFromHomology

61. guanosine phosphorylase, EC 2.4.2.1
   guanosine + phosphate ⇌ alpha-D-ribose 1-phosphate(2-) + guanine  (mitochondrion)
   Genes: Hanpo2_76560
   Note: Included by getModelFromHomology

62. pyruvate kinase, EC 2.7.1.40
   ADP + H+ + phosphoenolpyruvate → ATP + pyruvate  (cytoplasm)
   Genes: Hanpo2_15725
   Note: Included by getModelFromHomology

63. ribonucleotide reductase, EC 1.17.4.1
   ADP + TRX1 → dADP + H2O + TRX1 disulphide  (cytoplasm)
   Genes: Hanpo2_16176 or Hanpo2_16630 or Hanpo2_75480
   Note: Included by getModelFromHomology

64. ribonucleotide reductase, EC 1.17.4.1
   ADP + TRX1 → dADP + H2O + TRX1 disulphide  (nucleus)
   Genes: Hanpo2_16176 or Hanpo2_16630 or Hanpo2_75480
   Note: Included by getModelFromHomology

65. ribonucleotide reductase, EC 1.17.4.1
   CDP + TRX1 → dCDP + H2O + TRX1 disulphide  (nucleus)
   Genes: Hanpo2_16176 or Hanpo2_16630 or Hanpo2_75480
   Note: Included by getModelFromHomology

66. ribonucleotide reductase, EC 1.17.4.1
   GDP + TRX1 → dGDP + H2O + TRX1 disulphide  (cytoplasm)
   Genes: Hanpo2_16176 or Hanpo2_16630 or Hanpo2_75480
   Note: Included by getModelFromHomology

67. ribonucleotide reductase, EC 1.17.4.1
   GDP + TRX1 → dGDP + H2O + TRX1 disulphide  (nucleus)
   Genes: Hanpo2_16176 or Hanpo2_16630 or Hanpo2_75480
   Note: Included by getModelFromHomology

68. sulfate adenylyltransferase, EC 2.7.7.4
   ATP + H+ + sulphate → 5'-adenylyl sulfate + diphosphate  (cytoplasm)
   Genes: Hanpo2_16498 or Hanpo2_25166
   Note: Included by getModelFromHomology

69. adenylyl-sulfate kinase, EC 2.7.1.25
   5'-adenylyl sulfate + ATP → 3'-phospho-5'-adenylyl sulfate + ADP + H+  (cytoplasm)
   Genes: Hanpo2_16498 or Hanpo2_25166
   Note: Included by getModelFromHomology

70. sulfate adenylyltransferase (ADP), EC 2.7.7.5, 2.7.7.53
   ADP + H+ + sulphate → 5'-adenylyl sulfate + phosphate  (cytoplasm)
   Genes: Hanpo2_12974
   Note: Included by getModelFromHomology

71. ADP-ribose ribophosphohydrolase, EC 3.6.1.13
   H2O + ADP-ribose → AMP + 2 H+ + ribose-5-phosphate  (cytoplasm)
   Genes: Hanpo2_83988
   Note: Included by getModelFromHomology

72. GTP diphosphohydrolase (diphosphate-forming);, EC 3.6.1.19
   GTP + H2O → diphosphate + GMP + H+  (cytoplasm)
   Genes: Hanpo2_82677
   Note: Included by getModelFromHomology

73. GTP diphosphate-lyase (cyclizing; 3',5'-cyclic-GMP-forming), EC 4.6.1.1
   GTP + H2O → diphosphate + H+ + 3',5'-cyclic GMP  (cytoplasm)
   Genes: Hanpo2_101505
   Note: Included by getModelFromHomology

74. nucleoside diphosphatase, EC 3.6.1.5
   CDP + H2O → CMP + H+ + phosphate  (cytoplasm)
   Genes: Hanpo2_39142
   Note: Included by getModelFromHomology

75. nucleoside diphosphatase, EC 3.6.1.5
   H2O + IDP → H+ + IMP + phosphate  (cytoplasm)
   Genes: Hanpo2_39142
   Note: Included by getModelFromHomology

76. nucleoside diphosphate kinase, EC 2.7.4.6
   ATP + CDP → ADP + CTP  (cytoplasm)
   Genes: Hanpo2_16755
   Note: Included by getModelFromHomology

77. nucleoside triphosphatase, EC 3.6.1.5
   CTP + H2O → CDP + H+ + phosphate  (cytoplasm)
   Genes: Hanpo2_39142
   Note: Included by getModelFromHomology

78. ribonucleotide reductase, EC 1.17.4.1
   CDP + TRX1 → dCDP + H2O + TRX1 disulphide  (cytoplasm)
   Genes: Hanpo2_16176 or Hanpo2_16630 or Hanpo2_75480
   Note: Included by getModelFromHomology

79. nucleoside diphosphate kinase, EC 2.7.4.6
   ATP + dCDP → ADP + dCTP  (cytoplasm)
   Genes: Hanpo2_16755
   Note: Included by getModelFromHomology

80. nucleoside diphosphate kinase, EC 2.7.4.6
   ATP + IDP → ADP + ITP  (cytoplasm)
   Genes: Hanpo2_16755
   Note: Included by getModelFromHomology

81. nucleoside triphosphatase, EC 3.6.1.5
   H2O + ITP → H+ + IDP + phosphate  (cytoplasm)
   Genes: Hanpo2_39142
   Note: Included by getModelFromHomology

82. Inosine 5'-triphosphate pyrophosphohydrolase, EC 3.6.1.19
   H2O + ITP → diphosphate + H+ + IMP  (cytoplasm)
   Genes: Hanpo2_82677
   Note: Included by getModelFromHomology

Genes: Hanpo2_16315, Hanpo2_84264, Hanpo2_16407, Hanpo2_99963, Hanpo2_83150, Hanpo2_74996, Hanpo2_96086, Hanpo2_101505, Hanpo2_23810, Hanpo2_6139, Hanpo2_74692, Hanpo2_99034, Hanpo2_16362, Hanpo2_15693, Hanpo2_16498, Hanpo2_25166, Hanpo2_95435, Hanpo2_99881, Hanpo2_47736, Hanpo2_77970, Hanpo2_8172, Hanpo2_78083, Hanpo2_12974, Hanpo2_39142, Hanpo2_51567, Hanpo2_16943, Hanpo2_15850, Hanpo2_101393, Hanpo2_50441, Hanpo2_15072, Hanpo2_17420, Hanpo2_15766, Hanpo2_15686, Hanpo2_16755, Hanpo2_15744, Hanpo2_16286, Hanpo2_16429, Hanpo2_22788, Hanpo2_7687, Hanpo2_102034, Hanpo2_75847, Hanpo2_17022, Hanpo2_16332, Hanpo2_15618, Hanpo2_91557, Hanpo2_101532, Hanpo2_81312, Hanpo2_82340, Hanpo2_95162, Hanpo2_15059, Hanpo2_76560, Hanpo2_15725, Hanpo2_16176, Hanpo2_16630, Hanpo2_75480, Hanpo2_83988, Hanpo2_97043, Hanpo2_16781, Hanpo2_82677

Subsystem: Purine metabolism